Protein lipoylation via endogenous pathway in Oceaniradius stylonematis

Class: Protein modification. Proteins placed by automatic annotation (unreviewed entries).

Sub-pathway: protein N(6)-(lipoyl)lysine from octanoyl-[acyl-carrier-protein]
Step 1 of 2: lipoyl(octanoyl) transferase (EC 2.3.1.181). Genes: lipB (DEM25_002780, A0A3A8AD40)
  octanoyl-[ACP] + L-lysyl-[protein] = N(6)-octanoyl-L-lysyl-[protein] + holo-[ACP] + H(+) [RHEA:17665]
Step 2 of 2: lipoyl synthase (EC 2.8.1.8). Genes: lipA (DEM25_002560, A0A3A8ARP4)
  [[Fe-S] cluster scaffold protein carrying a second [4Fe-4S](2+) cluster] + N(6)-octanoyl-L-lysyl-[protein] + 2 oxidized [2Fe-2S]-[ferredoxin] + 2 S-adenosyl-L-methionine + 4 H(+) = [[Fe-S] cluster scaffold protein] + N(6)-[(R)-dihydrolipoyl]-L-lysyl-[protein] + 4 Fe(3+) + 2 hydrogen sulfide + 2 5'-deoxyadenosine + 2 L-methionine + 2 reduced [2Fe-2S]-[ferredoxin] [RHEA:16585]
